# Nucleotide metabolism > purines > catabolism > S-allantoin synthase (TTL)

Organism: Oryza brachyantha
Source: MapMan bin assignment (PLAZA 5.0)

Genes assigned to this bin (1):
- LOC102702363 (uric acid degradation bifunctional protein TTL)

Identifier: 6.1.5.6
Parent bin: Nucleotide metabolism > purines > catabolism
